Organism: Gossypium hirsutum
Source: MapMan bin assignment (PLAZA 5.0)

Genes assigned to this bin (2):
- Gohir.D04G095100
- Gohir.A04G061100

MapMan bin: Redox homeostasis > thiol-based redox regulation > peroxiredoxin activities > typical 2-Cys peroxiredoxin (2-CysPrx)
Identifier: 10.4.2.1
Parent bin: Redox homeostasis > thiol-based redox regulation > peroxiredoxin activities
